Organism: Oryza sativa ssp. indica
Source: MapMan bin assignment (PLAZA 5.0)

Genes assigned to this bin (1):
- OsR498G0409070000.01

MapMan bin: RNA processing > RNA modification > pseudouridylation > tRNA pseudouridine synthase (Pus10)
Identifier: 16.5.3.5
Parent bin: RNA processing > RNA modification > pseudouridylation
